Glycine biosynthesis in Bordetella genomosp. 9

Class: Amino-acid biosynthesis. Proteins placed by automatic annotation (unreviewed entries).

Sub-pathway: glycine from L-serine
Step 1 of 1: glycine hydroxymethyltransferase (EC 2.1.2.1). Genes: glyA (CAL13_18170, A0A1W6Z3V4), glyA (CAL26_23910, A0A261R6F0)
  (6R)-5,10-methylene-5,6,7,8-tetrahydrofolate + glycine + H2O = (6S)-5,6,7,8-tetrahydrofolate + L-serine [RHEA:15481]
